A KEGG organism pathway
Organism: Rana temporaria (common frog) (Eukaryotes > Animals > Amphibians > Anura)
Projected from a reference pathway through KEGG orthologs, so not all of it need apply to this organism.

Interactions and regulation (reference wiring, genes placed by orthology):
* Key: -> activation, -| inhibition, => induced expression, =| repressed expression, --- binding, -+- dissociation, ..> indirect effect, -/- lost interaction, ... state change.
* FJX1 -| DCHS2/DCHS1
* DCHS2/DCHS1 --- FAT4
* CSNK1E -> FAT4 (phosphorylation)
* LIX1L -> FAT4
* LLGL2/LLGL1 -| PRKCI
* PRKCI -> RASSF4/RASSF2 (indirect effect)
* RASSF4/RASSF2 -| STK3
* STK3 -> LATS2/LATS1; MOB1B/120931048 [MOB1] (phosphorylation)
* LATS2/LATS1 -| YAP1 (phosphorylation)
* ACTG1/ACTB -| LATS2/LATS1 (indirect effect)
* RERE --- FAT4
* FJX1 -> FAT4
* TP63 -> STK3
* MAPK8/MAPK10 -| LATS2/LATS1 (indirect effect)
* NF2/120926631 [NF2] --- WWC1
* NF2/120926631 [NF2] -> SAV1
* WWC1 -> SAV1
* the complex of YAP1 + TEAD1/120916590 [TEAD] => CCNE1/CCNE2; MYC; WWC1; FJX1; CRB2/CRB1; WNT1
* CRB2/CRB1 --- CRB2/CRB1
* 120917794 [AJUBA] -| SAV1; LATS2/LATS1
* LLGL2/LLGL1 -| YAP1 (indirect effect)
* the complex of TSHZ3/TSHZ2/TSHZ1 + YAP1 => MYC

Genes:
* WNT1 (120928559): proto-oncogene Wnt-1 [K03209]
* PPP2R1B (120915138): serine/threonine-protein phosphatase 2A 65 kDa regulatory subunit A beta isoform [K03456]
* 120916441: serine/threonine-protein phosphatase 2A 65 kDa regulatory subunit A alpha isoform [K03456]
* PARD3 (120940056): partitioning defective 3 homolog isoform X1 [K04237]
* PPP2R2C (120924434): protein phosphatase 2, regulatory subunit B, gamma isoform X1 [K04354]
* PPP2R2B (120932295): serine/threonine-protein phosphatase 2A 55 kDa regulatory subunit B beta isoform isoform X1 [K04354]
* PPP2R2A (120933110): serine/threonine-protein phosphatase 2A 55 kDa regulatory subunit B alpha isoform isoform X1 [K04354]
* PPP2R2D (120946730): serine/threonine-protein phosphatase 2A 55 kDa regulatory subunit B delta isoform [K04354]
* MYC (120941525): myc proto-oncogene protein [K04377]
* PPP2CB (120914914): serine/threonine-protein phosphatase 2A catalytic subunit beta isoform [K04382; EC 3.1.3.16]
* 120932432: serine/threonine-protein phosphatase 2A catalytic subunit alpha isoform isoform X1 [K04382; EC 3.1.3.16]
* STK3 (120941416): serine/threonine-protein kinase 3 [K04412]
* MAPK8 (120909277): mitogen-activated protein kinase 8 isoform X1 [K04440; EC 2.7.11.24]
* MAPK10 (120915815): mitogen-activated protein kinase 10 isoform X1 [K04440; EC 2.7.11.24]
* SMAD1 (120919458): mothers against decapentaplegic homolog 1 [K04676]
* RERE (120915440): arginine-glutamic acid dipeptide repeats protein [K05628]
* ACTG1 (120919014): actin, cytoplasmic 2 [K05692]
* ACTB (120943679): actin, cytoplasmic 1 [K05692]
* PRKCI (120936742): protein kinase C iota type [K06069; EC 2.7.11.13]
* PALS1 (120920676): MAGUK p55 subfamily member 5 [K06091]
* PARD6B (120919479): partitioning defective 6 homolog beta [K06093]
* PARD6G (120940786): partitioning defective 6 homolog gamma [K06093]
* LLGL2 (120919491): lethal(2) giant larvae protein [K06094]
* LLGL1 (120943224): lethal(2) giant larvae protein [K06094]
* MPDZ (120944349): multiple PDZ domain protein [K06095]
* CCNE1 (120917898): G1/S-specific cyclin-E1 [K06626]
* CCNE2 (120941365): G1/S-specific cyclin-E2 [K06626]
* YWHAE (120927610): 14-3-3 protein epsilon isoform X1 [K06630]
* MOB1B (120915480): MOB kinase activator 1 [K06685]
* 120931048: MOB kinase activator 1 [K06685]
* LATS2 (120929235): serine/threonine-protein kinase LATS2 [K08791; EC 2.7.11.1]
* LATS1 (120937403): serine/threonine-protein kinase LATS1 isoform X1 [K08791; EC 2.7.11.1]
* CSNK1E (120945392): casein kinase I isoform X1 [K08960; EC 2.7.11.1]
* TSHZ3 (120917902): teashirt [K09236]
* TSHZ2 (120919290): teashirt [K09236]
* TSHZ1 (120940811): teashirt [K09236]
* 120916590: transcriptional enhancer factor [K09448]
* TEAD1 (120916985): transcriptional enhancer factor [K09448]
* RASSF4 (120909113): Ras association domain-containing protein 2/4 [K09851]
* RASSF2 (120932993): Ras association domain-containing protein 2/4 [K09851]
* TP63 (120936860): tumor protein p63 [K10149]
* DLG1 (120936810): disks large homolog 1 isoform X1 [K12076]
* SCRIB (120941582): protein scribble [K16175]
* YWHAB (120918833): 14-3-3 protein beta/alpha [K16197]
* YWHAQ (120936357): 14-3-3 protein theta [K16197]
* YWHAZ (120941429): 14-3-3 protein zeta/delta [K16197]
* DCHS2 (120920070): protocadherin-16/23 [K16507]
* DCHS1 (120928852): protocadherin-16/23 [K16507]
* FAT4 (120918818): protocadherin Fat 4 [K16669]
* LIX1L (120920514): LIX1-like protein [K16673]
* FJX1 (120917072): four-jointed box protein 1 [K16674]
* ZDHHC14 (120937603): palmitoyltransferase ZDHHC14 isoform X1 [K16675; EC 2.3.1.225]
* LPP (120936862): lipoma-prefererred partner [K16676]
* CRB2 (120914392): protein crumbs [K16681]
* CRB1 (120945595): protein crumbs [K16681]
* 120917794: Wilms tumor protein 1-interacting protein homolog [K16682]
* 120926631: merlin-like [K16684]
* NF2 (120939459): merlin isoform X1 [K16684]
* WWC1 (120932348): protein KIBRA [K16685]
* SAV1 (120920230): scaffold protein salvador [K16686]
* YAP1 (120929023): transcriptional coactivator YAP1 [K16687]
* DLG5 (120909018): discs large protein 5 [K24050]

This pathway is Hippo signaling pathway - fly - Rana temporaria (common frog).
KEGG pathway rtem04391
Class: Environmental Information Processing > Signal transduction
